A KEGG organism pathway
Organism: Scheffersomyces stipitis (Eukaryotes > Fungi > Ascomycetes > Pichiomycetes)
Genes are placed on KEGG's reference pathway by orthology. The organism may not use every step.

[Reaction sequence 1 (genes listed for only part of it)]
(1) GTP => 2,5-Diamino-6-(5-phospho-D-ribosylamino)pyrimidin-4(3H)-one. GTP + 4 H2O <=> Formate + 2,5-Diamino-6-(5-phospho-D-ribosylamino)pyrimidin-4(3H)-one + 2 Orthophosphate (R00425, EC 3.5.4.25). Catalysed by GTP cyclohydrolase II: RIB1 (PICST_30471).
(2) 2,5-Diamino-6-(5-phospho-D-ribosylamino)pyrimidin-4(3H)-one => 2,5-Diamino-6-(5-phospho-D-ribitylamino)pyrimidin-4(3H)-one. 2,5-Diamino-6-(5-phospho-D-ribosylamino)pyrimidin-4(3H)-one + NADH + H+ <=> 2,5-Diamino-6-(5-phospho-D-ribitylamino)pyrimidin-4(3H)-one + NAD+ (R09375, EC 1.1.1.302). Catalysed by 2,5-diamino-6-(ribosylamino)-4(3H)-pyrimidinone 5'-phosphate reductase: PICST_53707. Alternatively: 2,5-Diamino-6-(5-phospho-D-ribosylamino)pyrimidin-4(3H)-one + NADPH + H+ <=> 2,5-Diamino-6-(5-phospho-D-ribitylamino)pyrimidin-4(3H)-one + NADP+ (R09376, EC 1.1.1.302). Catalysed by 2,5-diamino-6-(ribosylamino)-4(3H)-pyrimidinone 5'-phosphate reductase: PICST_53707.
(3) 2,5-Diamino-6-(5-phospho-D-ribitylamino)pyrimidin-4(3H)-one => 5-Amino-6-(5'-phospho-D-ribitylamino)uracil. 2,5-Diamino-6-(5-phospho-D-ribitylamino)pyrimidin-4(3H)-one + H2O <=> 5-Amino-6-(5'-phospho-D-ribitylamino)uracil + Ammonia (R09377). Catalysed by tRNA pseudouridine32 synthase / 2,5-diamino-6-(5-phospho-D-ribitylamino)-pyrimidin-4(3H)-one deaminase: RIB2 (PICST_33477).
(4) 5-Amino-6-(5'-phospho-D-ribitylamino)uracil => 5-Amino-6-(1-D-ribitylamino)uracil. Reaction R07280. No gene is listed for this step.
(5) New starting compound: D-Ribulose 5-phosphate => L-3,4-Dihydroxybutan-2-one 4-phosphate. D-Ribulose 5-phosphate <=> L-3,4-Dihydroxybutan-2-one 4-phosphate + Formate (R07281, EC 4.1.99.12). Catalysed by 3,4-dihydroxy 2-butanone 4-phosphate synthase: RIB3 (PICST_65046).
(6) 5-Amino-6-(1-D-ribitylamino)uracil + L-3,4-Dihydroxybutan-2-one 4-phosphate => 6,7-Dimethyl-8-(D-ribityl)lumazine. 5-Amino-6-(1-D-ribitylamino)uracil + L-3,4-Dihydroxybutan-2-one 4-phosphate <=> 6,7-Dimethyl-8-(D-ribityl)lumazine + 2 H2O + Orthophosphate (R04457, EC 2.5.1.78). Catalysed by 6,7-dimethyl-8-ribityllumazine synthase: RIB4 (PICST_51333).
(7) 6,7-Dimethyl-8-(D-ribityl)lumazine => Riboflavin. 2 6,7-Dimethyl-8-(D-ribityl)lumazine <=> Riboflavin + 5-Amino-6-(1-D-ribitylamino)uracil (R00066, EC 2.5.1.9). Catalysed by riboflavin synthase: RIB5 (PICST_40556).
(8) Riboflavin => FMN. ATP + Riboflavin <=> ADP + FMN (R00549, EC 2.7.1.26). Catalysed by riboflavin kinase: FMN1 (PICST_50354).
(9) FMN => FAD. ATP + FMN <=> Diphosphate + FAD (R00161, EC 2.7.7.2). Catalysed by FAD synthetase: FAD1 (PICST_40011).

[Further reactions]
  FMN => Riboflavin. FMN + H2O <=> Riboflavin + Orthophosphate (R00548, EC 3.1.3.2). Catalysed by low molecular weight phosphotyrosine protein phosphatase: PICST_70448.
  Dimethylallyl diphosphate => Dimethylallyl phosphate. Dimethylallyl diphosphate + H2O <=> Dimethylallyl phosphate + Orthophosphate (R12896, EC 3.6.1.-). Catalysed by ADP-ribose diphosphatase: PICST_53805.

Name of this pathway: Riboflavin metabolism - Scheffersomyces stipitis
KEGG pathway pic00740
Class: Metabolism > Metabolism of cofactors and vitamins

[Modules complete in this genome]
  Riboflavin biosynthesis, fungi, GTP => riboflavin/FMN/FAD (M00911)
